A KEGG organism pathway
Organism: Candidatus Micrarchaeum sp. A_DKE (Prokaryotes > Archaea > Microcaldota > Micrarchaeum)
The steps and any description are KEGG's general ones. This genome's genes are matched to them by orthology.
Only part of this genome's gene assignments is listed here.

Reactions:
  L-Tyrosine <=> 3-(4-Hydroxyphenyl)pyruvate. L-Tyrosine + 2-Oxoglutarate <=> 3-(4-Hydroxyphenyl)pyruvate + L-Glutamate (R00734, EC 2.6.1.9). Catalysed by histidinol-phosphate aminotransferase: Micr_00537.

The pathway described above: Tyrosine metabolism - Candidatus Micrarchaeum sp. A_DKE
KEGG pathway miy00350
Class: Metabolism > Amino acid metabolism
